One subsystem of EMBL GEMs Kriegella aquimaris DSM 19886, a genome-scale metabolic model of Kriegella aquimaris DSM 19886: 3 reactions and 2 genes.
The model file names no subsystems; reactions are grouped by the subsystem or pathway that their identifiers have in BiGG, VMH, KEGG or MetaCyc, so a group may be only a fragment of its pathway.

1. Benzyl alcohol dehydrogenase, EC 1.1.1.90
   Nicotinamide adenine dinucleotide + Benzyl alcohol ⇌ H+ + Nicotinamide adenine dinucleotide - reduced + Benzaldehyde  (cytosol)
   Genes: WP_089888824.1

2. Benzaldehyde dehydrogenase, EC 1.2.1.29
   H2O + Nicotinamide adenine dinucleotide + Benzaldehyde → 2 H+ + Nicotinamide adenine dinucleotide - reduced + Benzoate  (cytosol)
   Genes: WP_089893101.1

3. VNDH 2, EC 1.2.1.64
   H2O + Nicotinamide adenine dinucleotide + 4-Hydroxybenzaldehyde → 4-Hydroxybenzoate + 2 H+ + Nicotinamide adenine dinucleotide - reduced  (cytosol)
   Genes: WP_089893101.1

Genes: WP_089888824.1, WP_089893101.1

Subsystem: Aromatic Compound degradation